# Homologous recombination - Panulirus ornatus (ornate spiny lobster)
KEGG pathway porn03440
Organism: Panulirus ornatus (ornate spiny lobster) (Eukaryotes > Animals > other Arthropods > Crustaceans)
Derived from the reference map by orthology, which does not show that the pathway is active here.
Only part of this genome's gene assignments is listed here.
Class: Genetic Information Processing > Replication and repair

Interactions and regulation (reference wiring, genes placed by orthology)
  139754248 [RAD50] binds mre11.
  139761399 [BRIP1] binds 139747272 [TOPBP1].
  139761431 [BABAM] binds 139753324 [BRE] and 139753660 [BRCC3].

Genes
  PNPase (139753282): polyribonucleotide nucleotidyltransferase [K00962; EC 2.7.7.8]
  Cdk1 (139747196): cyclin-dependent kinase 1 [K02087; EC 2.7.11.22, 2.7.11.23]
  139748342: cyclin-dependent kinase 2 [K02206; EC 2.7.11.22]
  Mcm5 (139755390): DNA replication licensing factor MCM5 [K02209; EC 5.6.2.3]
  Mcm7 (139745712): DNA replication licensing factor MCM7 [K02210; EC 5.6.2.3]
  dpa (139758314): DNA replication licensing factor MCM4 [K02212; EC 5.6.2.3]
  grp (139754208): serine/threonine-protein kinase CHEK1 [K02216; EC 2.7.11.1]
  PolD1 (139763117): DNA polymerase delta catalytic subunit isoform X1 [K02327; EC 2.7.7.7]
  PolD2 (139764308): DNA polymerase delta subunit 2 [K02328]
  Mcm2 (139760559): DNA replication licensing factor MCM2 [K02540; EC 5.6.2.3]
  Mcm3 (139755942): DNA replication licensing factor MCM3 [K02541; EC 5.6.2.3]
  Mcm6 (139766092): DNA replication licensing factor MCM6 [K02542; EC 5.6.2.3]
  Rad1 (139758692): cell cycle checkpoint protein [K02830; EC 3.1.11.2]
  mtSSB (139758705): single-strand DNA-binding protein [K03111]
  Top3beta (139755465): DNA topoisomerase III [K03165; EC 5.6.2.1]
  Top3alpha (139758708): DNA topoisomerase III [K03165; EC 5.6.2.1]
  spn-A (139755069): DNA repair protein RAD51 [K04482]
  tefu (139763091): serine-protein kinase ATM [K04728; EC 2.7.11.1]
  mei-41 (139764563): serine/threonine-protein kinase ATR [K06640; EC 2.7.11.1]
  lok (139750354): serine/threonine-protein kinase CHEK2 [K06641; EC 2.7.11.1]
  Rad17 (139747480): cell cycle checkpoint protein [K06662]
  RPA1 (139756803): replication protein A 70 kDa DNA-binding subunit isoform X1 [K07466]
  Mlh1 (139749381): DNA mismatch repair protein MLH1 [K08734]
  Msh6 (139754116): DNA mismatch repair protein MSH6 [K08737]
  mus81 (139754811): crossover junction endonuclease MUS81 [K08991; EC 3.1.22.-]
  ben (139765590): ubiquitin-conjugating enzyme E2 N [K10580; EC 2.3.2.23]
  HERC2 (139756875): E3 ubiquitin-protein ligase HERC2 [K10595; EC 2.3.2.26]
  139753240: E3 ubiquitin-protein ligase RAD18 [K10627; EC 2.3.2.27]
  139766007: BRCA1-associated RING domain protein 1 [K10683]
  Uev1A (139754574): ubiquitin-conjugating enzyme E2 variant [K10704]
  139747272: topoisomerase (DNA) II binding protein 1 [K10728]
  RecQ4 (139752231): ATP-dependent DNA helicase Q4 [K10730; EC 5.6.2.4]
  RPA2 (139762819): replication protein A 32 kDa subunit [K10739]
  139756294: replication factor A3 [K10740]
  Dna2 (139750425): DNA replication ATP-dependent helicase/nuclease Dna2 [K10742; EC 5.6.2.3, 3.1.-.-]
  DNAlig1 (139765813): DNA ligase 1 [K10747; EC 6.5.1.1, 6.5.1.6, 6.5.1.7]
  mre11 (139754674): double-strand break repair protein MRE11 [K10865]
  139754248: DNA repair protein RAD50 [K10866; EC 3.6.-.-]
  139746896: RAD51-like protein 1 [K10869]
  139763643: RAD51-like protein 2 [K10870]
  139750847: RAD51-like protein 3 [K10871]
  okr (139752919): DNA repair and recombination protein RAD54 and RAD54-like protein [K10875; EC 5.6.2.-]
  139766538: DNA repair and recombination protein RAD54B [K10877; EC 5.6.2.-]
  139757308: DNA-repair protein XRCC2 [K10879]
  139762322: DNA-repair protein XRCC3 [K10880]
  139754234: werner syndrome ATP-dependent helicase [K10900; EC 5.6.2.4]
  139765823: bloom syndrome protein [K10901; EC 5.6.2.4]
  139767464: ATP-dependent DNA helicase Q5 [K10902; EC 5.6.2.4]
  Hus1-like (139766018): HUS1 checkpoint protein [K10903]
  Rad9 (139760166): cell cycle checkpoint control protein RAD9A [K10994; EC 3.1.11.2]
  139750306: regulator of telomere elongation helicase 1 homolog [K11136; EC 5.6.2.3]
  139748427: histone H2A [K11251]
  139748963: histone H2A [K11251]
  139762300: histone H2A-like [K11251]
  139763552: histone H2A [K11251]
  139763564: histone H2A [K11251]
  139763567: histone H2A-like [K11251]
  139763568: histone H2A [K11251]
  139763582: histone H2A [K11251]
  139763585: histone H2A [K11251]
  139763589: histone H2A [K11251]
  139763597: histone H2A [K11251]
  139763601: histone H2A [K11251]
  pds5 (139750777): sister chromatid cohesion protein PDS5 [K11267]
  139753660: BRCA1/BRCA2-containing complex subunit 3 [K11864; EC 3.4.19.-]
  139753324: BRCA1-A complex subunit BRE [K12173]
  slx1 (139758443): structure-specific endonuclease subunit SLX1 [K15078; EC 3.6.1.-]
  Pif1 (139755018): ATP-dependent DNA helicase PIF1 [K15255; EC 5.6.2.3]
  139761399: fanconi anemia group J protein [K15362; EC 5.6.2.3]
  139755358: RecQ-mediated genome instability protein 2 [K15365]
  139761431: BRISC and BRCA1-A complex member 1 [K20776]
  139761113: tumor suppressor p53-binding protein 1 [K20915]
  139766597: E3 SUMO-protein ligase NSE2 [K22756; EC 2.3.2.-]
  139747266: fidgetin-like protein 1 [K22766; EC 5.6.2.-]
  SMC5 (139751351): structural maintenance of chromosomes protein 5 [K22803]
  139766042: structural maintenance of chromosomes protein 6 [K22804]
  139757248: non-structural maintenance of chromosomes element 1 [K22817; EC 2.3.2.27]
  139763825: non-structural maintenance of chromosomes element 3 [K22823]
  Nse4 (139762373): non-structural maintenance of chromosomes element 4 [K22825]
  139767250: zinc finger SWIM domain-containing protein 7 [K25770]
